Pathway: Arginine and proline metabolism - Ammodytes marinus (lesser sand-eel)
KEGG pathway ammm00330
Organism: Ammodytes marinus (lesser sand-eel)
Projected from a reference pathway through KEGG orthologs, so not all of it need apply to this organism.
Only part of this genome's gene assignments is listed here.
Class: Metabolism > Amino acid metabolism

## Creatine pathway (module M00047, complete in this genome)
(1) L-Arginine <=> Guanidinoacetate. L-Arginine + Glycine <=> L-Ornithine + Guanidinoacetate (R00565, EC 2.1.4.1). Catalysed by glycine amidinotransferase: gatm (307260793).
(2) Guanidinoacetate => Creatine. S-Adenosyl-L-methionine + Guanidinoacetate <=> S-Adenosyl-L-homocysteine + Creatine (R01883, EC 2.1.1.2). Catalysed by guanidinoacetate N-methyltransferase: gamt (307254744).
(3) Creatine => Phosphocreatine. ATP + Creatine <=> ADP + Phosphocreatine (R01881, EC 2.7.3.2). Catalysed by creatine kinase: LOC307250743 (307250743), ckba (307261787), LOC307262561 (307262561), ckmt2a (307265275), LOC307271093 (307271093).
(4) Phosphocreatine => Creatinine. Phosphocreatine <=> Creatinine + Orthophosphate (R07420). Non-enzymatic.

## Proline biosynthesis, glutamate => proline (module M00015, partly present)
(1) L-Glutamate => L-Glutamyl 5-phosphate. ATP + L-Glutamate <=> ADP + L-Glutamyl 5-phosphate (R00239, EC 2.7.2.11). Catalysed by delta-1-pyrroline-5-carboxylate synthetase: LOC307257128 (307257128), aldh18a1 (307266655).
(2) L-Glutamyl 5-phosphate => L-Glutamate 5-semialdehyde. L-Glutamate 5-semialdehyde + Orthophosphate + NADP+ <=> L-Glutamyl 5-phosphate + NADPH + H+ (R03313, EC 1.2.1.41). Catalysed by delta-1-pyrroline-5-carboxylate synthetase: LOC307257128, aldh18a1.
(3) L-Glutamate 5-semialdehyde <=> (S)-1-Pyrroline-5-carboxylate. L-Glutamate 5-semialdehyde <=> (S)-1-Pyrroline-5-carboxylate + H2O (R03314). Non-enzymatic.
(4) (S)-1-Pyrroline-5-carboxylate <=> L-Proline. Reaction R01251.

## Further reactions
* N4-Acetylaminobutanal => 4-Acetamidobutanoate. N4-Acetylaminobutanal + NAD+ + H2O <=> 4-Acetamidobutanoate + NADH + H+ (R05050, EC 1.2.1.3). Catalysed by aldehyde dehydrogenase family 9 member A1: LOC307254771 (307254771), aldh9a1b (307255316).
* L-Arginine => N(omega)-Hydroxyarginine. L-Arginine + Oxygen + NADPH + H+ <=> N(omega)-Hydroxyarginine + NADP+ + H2O (R00558, EC 1.14.13.39). Catalysed by nitric-oxide synthase, brain: nos1 (307261569).
* N(omega)-Hydroxyarginine => Nitric oxide. NADPH + 2 N(omega)-Hydroxyarginine + 2 Oxygen + H+ <=> NADP+ + 2 Nitric oxide + 2 L-Citrulline + 2 H2O (R00111, EC 1.14.13.39). Catalysed by nitric-oxide synthase, brain: nos1.
* 4-Aminobutanoate => 4-Guanidinobutanoate. L-Arginine + 4-Aminobutanoate <=> L-Ornithine + 4-Guanidinobutanoate (R01989, EC 2.1.4.1). Catalysed by glycine amidinotransferase: gatm.
* 4-Aminobutyraldehyde => 4-Aminobutanoate. 4-Aminobutyraldehyde + NADP+ + H2O <=> 4-Aminobutanoate + NADPH + H+ (R01986, EC 1.2.1.3). Catalysed by aldehyde dehydrogenase family 9 member A1: LOC307254771, aldh9a1b.
* 4-Aminobutyraldehyde => 4-Aminobutanoate. 4-Aminobutyraldehyde + NAD+ + H2O <=> 4-Aminobutanoate + NADH + H+ (R02549, EC 1.2.1.3). Catalysed by aldehyde dehydrogenase family 9 member A1: LOC307254771, aldh9a1b.
* L-erythro-4-Hydroxyglutamate => (4R)-4-Hydroxy-2-oxoglutarate. L-erythro-4-Hydroxyglutamate + 2-Oxoglutarate <=> (4R)-4-Hydroxy-2-oxoglutarate + L-Glutamate (R05052, EC 2.6.1.1). Catalysed by aspartate aminotransferase, mitochondrial: LOC307249192 (307249192).
* D-Proline => 1-Pyrroline-2-carboxylate. D-Proline + Oxygen <=> 1-Pyrroline-2-carboxylate + Hydrogen peroxide (R02894, EC 1.4.3.3). Catalysed by D-amino-acid oxidase: LOC307262043 (307262043).

## Modules complete in this genome
* Creatine pathway (M00047)
